Protein homeostasis > protein quality control > ER Quality Control (ERQC) machinery > calnexin/calreticulin chaperone system > UDP-glucose glycoprotein glucosyltransferase (UGGT)
Lolium perenne, MapMan bin assignment (PLAZA 5.0)

Identifier: 19.1.1.1.2
Parent bin: Protein homeostasis > protein quality control > ER Quality Control (ERQC) machinery > calnexin/calreticulin chaperone system

Genes assigned to this bin (1):
- V3.Lp_chr1_0G8410
